# BCL7C
Organism: Homo sapiens
Evidence: text mining, prediction, high-throughput screens or automatic expansion of pathway diagrams; not curated as such by hand
Identifier: Q8WUZ0
Protein name: B-cell CLL/lymphoma 7 protein family member C

Text-mined or predicted regulation:
1. CDK1 (Cyclin-dependent kinase 1) acts on BCL7C [NetworKIN; PMID 17570479]
2. CDK2 (Cyclin-dependent kinase 2) acts on BCL7C [NetworKIN; PMID 17570479]
3. GSK3B (Glycogen synthase kinase-3 beta) acts on BCL7C [NetworKIN; PMID 17570479]
4. MAPK1 (Mitogen-activated protein kinase 1) acts on BCL7C [NetworKIN; PMID 17570479]
5. MAPK14 (Mitogen-activated protein kinase 14) acts on BCL7C [NetworKIN; PMID 17570479]
6. PRKCA (Protein kinase C alpha type) acts on BCL7C [NetworKIN; PMID 17570479]
7. PRDM14 (PR domain zinc finger protein 14) regulates transcription of BCL7C [PAZAR, DoRothEA confidence D; PMID 20953172]
8. Transcription factors without a cited paper, each regulates transcription of BCL7C: CEBPA, CTCF, E2F1, EGR1, ESR1, ETS1, FOS, FOXA1, HNF4A, STAT1, TFAP2C, VDR [PAZAR, DoRothEA confidence D]; E2F6 [ENCODE-proximal]; GATA3 [JASPAR, PAZAR, DoRothEA confidence C]; SMAD4 [ReMap, DoRothEA confidence D]
9. Phosphorylation at Ser114 by GSK3B [KEA; PMID 17570479]; MAPK14 [KEA; PMID 17570479]
10. Phosphorylation at Thr118 by CDK2 [KEA; PMID 17570479]; GSK3B [KEA; PMID 17570479]; MAPK14 [KEA; PMID 17570479]
11. Phosphorylation at Ser126 by CDK1 [KEA; PMID 17570479]; GSK3B [KEA; PMID 17570479]; MAPK1 [KEA; PMID 17570479]; MAPK14 [KEA; PMID 17570479]
12. Phosphorylation at Ser156 by PRKCA [KEA; PMID 17570479]

Intercellular roles and location: intracellular